MapMan bin: Multi-process regulation > phosphatidylinositol and inositol phosphate system > degradation > SAC phosphoinositide phosphatase activities > SAC-group-III phosphoinositide phosphatase
Species: Citrus clementina
Database: MapMan bin assignment (PLAZA 5.0)
Identifier: 27.5.2.7.3
Parent bin: Multi-process regulation > phosphatidylinositol and inositol phosphate system > degradation > SAC phosphoinositide phosphatase activities

Genes assigned to this bin (3):
- Ciclev10021462m.g
- LOC18047672 (probable phosphoinositide phosphatase SAC9)
- LOC18047674 (probable phosphoinositide phosphatase SAC9)
